EMBL GEMs Nocardia higoensis NBRC 100133: Murein Biosynthesis
Organism: Nocardia higoensis NBRC 100133
5 reactions and 5 genes.
The model file names no subsystems; reactions are grouped by the subsystem or pathway that their identifiers have in BiGG, VMH, KEGG or MetaCyc, so a group may be only a fragment of its pathway.

reaction | equation | compartment | EC | gene rule | PMID
MPTG: Murein polymerizing transglycosylase | 2 Undecaprenyl-diphospho-N-acetylmuramoyl-(N-acetylglucosamine)-L-ala-D-glu-meso-2,6-diaminopimeloyl-D-ala-D-ala [cytosol] => 2 H+ [cytosol] + 2 Undecaprenyl diphosphate [cytosol] + Two linked disacharide pentapeptide murein units (uncrosslinked, middle of chain) [periplasm] | several | - | WP_040799873.1 | -
MCTP1App: Murein crosslinking transpeptidase 1A:(A2pm->D-ala) (periplasm) | Two linked disacharide pentapeptide murein units (uncrosslinked, middle of chain) => D-Alanine + Two disacharide linked murein units, pentapeptide crosslinked tetrapeptide (A2pm->D-ala) (middle of chain) | periplasm | - | WP_040797421.1 or WP_040800400.1 or WP_083883948.1 | -
MDDCP1pp: Murein D,D-carboxypeptidase (murein5px4p) (periplasm) | H2O + Two disacharide linked murein units, pentapeptide crosslinked tetrapeptide (A2pm->D-ala) (middle of chain) => D-Alanine + Two disacharide linked murein units, tetrapeptide corsslinked tetrapeptide (A2pm->D-ala) (middle of chain) | periplasm | 3.4.16.4 | WP_083883661.1 | -
MDDCP3pp: Murein D,D-carboxypeptidase (murein5p5p) (periplasm) | H2O + Two linked disacharide pentapeptide murein units (uncrosslinked, middle of chain) => D-Alanine + Two linked disacharide pentapeptide and tetrapeptide murein units (uncrosslinked, middle of chain) | periplasm | 3.4.16.4 | WP_083883661.1 | -
MDDCP4pp: Murein D,D-carboxypeptidase (murein5p4p) (periplasm) | H2O + Two linked disacharide pentapeptide and tetrapeptide murein units (uncrosslinked, middle of chain) => D-Alanine + Two linked disacharide tetrapeptide murein units (uncrosslinked, middle of chain) | periplasm | 3.4.16.4 | WP_083883661.1 | -